A KEGG organism pathway
Organism: Odoribacter splanchnicus (Prokaryotes > Bacteria > Bacteroidota > Odoribacter)
Projected from a reference pathway through KEGG orthologs, so not all of it need apply to this organism.

Genes:
* Odosp_0922: Heat shock protein Hsp90 [K04079]
* Odosp_0250: heat shock protein Hsp20 [K13993]
* Odosp_1190: heat shock protein Hsp20 [K13993]

Name of this pathway: Protein processing in endoplasmic reticulum - Odoribacter splanchnicus
KEGG pathway osp04141
Class: Genetic Information Processing > Folding, sorting and degradation
